Organism: Nitrolancea hollandica Lb. Proteins placed by automatic annotation (unreviewed entries).

Sub-pathway: L-homocysteine from S-adenosyl-L-homocysteine
Step 1 of 1: adenosylhomocysteinase (EC 3.13.2.1). Genes: ahcY (NITHO_1690009, I4EE27)
  S-adenosyl-L-homocysteine + H2O = L-homocysteine + adenosine [RHEA:21708]

Pathway: L-homocysteine biosynthesis (amino-acid biosynthesis) in Nitrolancea hollandica Lb.
